Organism: Flagellimonas olearia. Proteins placed by automatic annotation (unreviewed entries).

Sub-pathway: 1-deoxy-D-xylulose 5-phosphate from D-glyceraldehyde 3-phosphate and pyruvate
Step 1 of 1: 1-deoxy-D-xylulose-5-phosphate synthase (EC 2.2.1.7). Genes: dxs (DN53_16590, A0A444VIZ1)
  D-glyceraldehyde 3-phosphate + pyruvate + H(+) = 1-deoxy-D-xylulose 5-phosphate + CO2 [RHEA:12605]

Pathway: 1-deoxy-D-xylulose 5-phosphate biosynthesis (metabolic intermediate biosynthesis) in Flagellimonas olearia.
